One subsystem of EMBL GEMs Oceaniovalibus guishaninsula JLT2003, a genome-scale metabolic model of Oceaniovalibus guishaninsula JLT2003: 3 reactions and 2 genes.
The model file names no subsystems; reactions are grouped by the subsystem or pathway that their identifiers have in BiGG, VMH, KEGG or MetaCyc, so a group may be only a fragment of its pathway.

1. Acetoin dehydrogenase, EC 1.1.1.303
   NAD+ + R Acetoin -> H+ + NADH + Diacetyl  (cytosol)
   Genes: WP_007427928.1

2. Acetoin dehydrogenase
   NADP+ + R Acetoin -> H+ + NADPH + Diacetyl  (cytosol)
   Genes: WP_007427928.1

3. HCO3 equilibration reaction, EC 4.2.1.1
   CO2 + H2O <-> H+ + Bicarbonate  (cytosol)
   Genes: WP_007426781.1 (can also be spontaneous)

Subsystem: Butanoate metabolism